Vesicle trafficking > endocytic trafficking > ESCRT-mediated sorting > ESCRT-I complex > component VPS37
Solanum tuberosum, MapMan bin assignment (PLAZA 5.0)

Identifier: 22.4.1.1.3
Parent bin: Vesicle trafficking > endocytic trafficking > ESCRT-mediated sorting > ESCRT-I complex

Genes assigned to this bin (2):
- LOC102601485 (vacuolar protein-sorting-associated protein 37 homolog 1)
- LOC102591836 (vacuolar protein-sorting-associated protein 37 homolog 1-like)
